A KEGG organism pathway
Organism: Staphylococcus succinus (Prokaryotes > Bacteria > Bacilli > Staphylococcus)
The steps and any description are KEGG's general ones. This genome's genes are matched to them by orthology.
Only part of this genome's gene assignments is listed here.

[Reactions]
  L-Glutamate <=> Ammonia. L-Glutamate + NADP+ + H2O <=> 2-Oxoglutarate + Ammonia + NADPH + H+ (R00248, EC 1.4.1.13). Catalysed by glutamate synthase (NADPH) large chain: gltB (ACSSAF_12090).
  L-Glutamine => L-Glutamate. 2 L-Glutamate + NADP+ <=> L-Glutamine + 2-Oxoglutarate + NADPH + H+ (R00114, EC 1.4.1.13). Catalysed by glutamate synthase (NADPH) large chain: gltB.

Name of this pathway: Nitrogen metabolism - Staphylococcus succinus
KEGG pathway ssuc00910
Class: Metabolism > Energy metabolism
